Polypeptide chain elongation in Streptacidiphilus jiangxiensis

Class: Protein biosynthesis. Proteins placed by automatic annotation (unreviewed entries).

Other members. Genes: efp (SAMN05414137_12961, A0A1H7YLV0)
